Pathway: Sulfur metabolism - Nannocystis pusilla
KEGG pathway npb00920
Organism: Nannocystis pusilla (Prokaryotes > Bacteria > Myxococcota > Nannocystis)
Projected from a reference pathway through KEGG orthologs, so not all of it need apply to this organism.
Only part of this genome's gene assignments is listed here.
Class: Metabolism > Energy metabolism

[Reactions]
  Methanethiol => Dimethyl sulfide. S-Adenosyl-L-methionine + Methanethiol <=> S-Adenosyl-L-homocysteine + Dimethyl sulfide (R11546, EC 2.1.1.334). Catalysed by methanethiol S-methyltransferase: mddA (ACN3NA_04480).
